Coagulation factor VII (Serine proteinase stubble, Sb, UniProt Q9VEY6)

Organism: Drosophila melanogaster
EC: 3.4.21.-

Function
Hormone dependent protease required for epithelial morphogenesis, including the formation of bristles, legs, and wings. Has a dual function, detaches imaginal disk cells from extracellular matrices through its extracellular proteolytic domain and transmits an outside-to-inside signal to its intracellular domain to modify the cytoskeleton during morphogenesis.